A KEGG organism pathway
Organism: Clostridium autoethanogenum (Prokaryotes > Bacteria > Clostridia > Clostridium)
Genes are placed on KEGG's reference pathway by orthology. The organism may not use every step.

## Genes
* secD (CAETHG_1273): protein translocase subunit SecD [K03072]
* secF (CAETHG_1272): protein translocase subunit SecF [K03074]
* secE (CAETHG_1961): preprotein translocase subunit SecE [K03073]
* secG (CAETHG_1755): preprotein translocase subunit SecG [K03075]
* secY (CAETHG_1927): preprotein translocase subunit SecY [K03076]
* yajC (CAETHG_1277): preprotein translocase subunit YajC [K03210]
* CAETHG_0756: membrane protein insertase YidC [K03217]
* CAETHG_2120: membrane protein insertase YidC [K03217]
* secA (CAETHG_2364): preprotein translocase subunit SecA [K03070; EC 7.4.2.8]
* ftsY (CAETHG_3368): signal recognition particle-docking protein FtsY [K03110]
* ffh (CAETHG_3370): signal recognition particle protein [K03106; EC 3.6.5.4]

This pathway is Bacterial secretion system - Clostridium autoethanogenum.
KEGG pathway cah03070
Class: Environmental Information Processing > Membrane transport
